Pathway: Ether lipid metabolism - Streptomyces stoeckheimensis
KEGG pathway ssto00565
Organism: Streptomyces stoeckheimensis (Prokaryotes > Bacteria > Actinomycetota > Streptomyces)
Projected from a reference pathway through KEGG orthologs, so not all of it need apply to this organism.
Only part of this genome's gene assignments is listed here.
Class: Metabolism > Lipid metabolism

Reactions
  O-1-Alk-1-enyl-2-acyl-sn-glycero-3-phosphoethanolamine => 1-Alkenyl-2-acylglycerol. O-1-Alk-1-enyl-2-acyl-sn-glycero-3-phosphoethanolamine + H2O <=> 1-Alkenyl-2-acylglycerol + Ethanolamine phosphate (R07381, EC 3.1.4.3). Catalysed by phospholipase C: ACE1OC_12525.
